Organism: Mus musculus (translated from human by orthology)

Regulation collected from pathway and interaction resources:
Tp53 (Cellular tumor antigen p53) acts on [this gene product] [IntAct, Sparser; PMID 20562916]
Binding partners, no direction known: Hsf4 [HPRD, InnateDB, Lit-BM-17; PMID 16581800]

Target: Dusp26
Identifier: Q9D700
Protein name: Dual specificity protein phosphatase 26